UDP-N-acetyl-alpha-D-glucosamine biosynthesis in Sphingorhabdus rigui

Class: Nucleotide-sugar biosynthesis. Proteins placed by automatic annotation (unreviewed entries).

Sub-pathway: UDP-N-acetyl-alpha-D-glucosamine from N-acetyl-alpha-D-glucosamine 1-phosphate
Step 1 of 1: UDP-N-acetylglucosamine diphosphorylase (EC 2.7.7.23); glucosamine-1-phosphate N-acetyltransferase (EC 2.3.1.157). Genes: glmU (GGR91_002210, A0A840B444)
  N-acetyl-alpha-D-glucosamine 1-phosphate + UTP + H(+) = UDP-N-acetyl-alpha-D-glucosamine + diphosphate [RHEA:13509]
  alpha-D-glucosamine 1-phosphate + acetyl-CoA = N-acetyl-alpha-D-glucosamine 1-phosphate + CoA + H(+) [RHEA:13725]
